L-proline biosynthesis in Blastomyces gilchristii SLH14081

Class: Amino-acid biosynthesis. Proteins placed by automatic annotation (unreviewed entries).

Sub-pathway: L-glutamate 5-semialdehyde from L-glutamate
Step 2 of 2: glutamate-5-semialdehyde dehydrogenase (EC 1.2.1.41). Genes: BDBG_04823 (A0A179UMW9)
  L-glutamate 5-semialdehyde + phosphate + NADP(+) = L-glutamyl 5-phosphate + NADPH + H(+) [RHEA:19541]

Sub-pathway: L-glutamate 5-semialdehyde from L-ornithine
Step 1 of 1: ornithine aminotransferase (EC 2.6.1.13). Genes: BDBG_07339 (A0A179UUX5)
  a 2-oxocarboxylate + L-ornithine = L-glutamate 5-semialdehyde + an L-alpha-amino acid [RHEA:13877]

Sub-pathway: L-proline from L-glutamate 5-semialdehyde
Step 1 of 1: pyrroline-5-carboxylate reductase (EC 1.5.1.2). Genes: BDBG_05669 (A0A179UPH4)
  L-proline + NADP(+) = (S)-1-pyrroline-5-carboxylate + NADPH + 2 H(+) [RHEA:14109]
